Organism: Halopseudomonas oceani. Proteins placed by automatic annotation (unreviewed entries).

Sub-pathway: dimethylallyl diphosphate from (2E)-4-hydroxy-3-methylbutenyl diphosphate
Step 1 of 1: 4-hydroxy-3-methylbut-2-enyl diphosphate reductase (EC 1.17.7.4). Genes: ispH (C1949_05190, A0A2P4EY65)
  dimethylallyl diphosphate + 2 oxidized [2Fe-2S]-[ferredoxin] + H2O = (2E)-4-hydroxy-3-methylbut-2-enyl diphosphate + 2 reduced [2Fe-2S]-[ferredoxin] + 2 H(+) [RHEA:24825]
  isopentenyl diphosphate + 2 oxidized [2Fe-2S]-[ferredoxin] + H2O = (2E)-4-hydroxy-3-methylbut-2-enyl diphosphate + 2 reduced [2Fe-2S]-[ferredoxin] + 2 H(+) [RHEA:24488]

Pathway: dimethylallyl diphosphate biosynthesis (isoprenoid biosynthesis) in Halopseudomonas oceani.
